A KEGG organism pathway
Organism: Geobacillus icigianus (Prokaryotes > Bacteria > Bacilli > Geobacillus)
Derived from the reference map by orthology, which does not show that the pathway is active here.
Only part of this genome's gene assignments is listed here.

Reactions:
  (R)-2-Methylmalate <=> 2-Methylmaleate. (R)-2-Methylmalate <=> 2-Methylmaleate + H2O (R03896, EC 4.2.1.35). Catalysed by 3-isopropylmalate/(R)-2-methylmalate dehydratase small subunit: leuD (ACPVTF_13605).
  2-Methylmaleate <=> D-erythro-3-Methylmalate. 2-Methylmaleate + H2O <=> D-erythro-3-Methylmalate (R03898, EC 4.2.1.35). Catalysed by 3-isopropylmalate/(R)-2-methylmalate dehydratase small subunit: leuD.
  D-erythro-3-Methylmalate <=> 2-Oxobutanoate. 2-Oxobutanoate + CO2 + NADH + H+ <=> D-erythro-3-Methylmalate + NAD+ (R00994, EC 1.1.1.85). Catalysed by 3-isopropylmalate dehydrogenase: leuB (ACPVTF_13615).
  Pyruvate => (S)-2-Acetolactate. (S)-2-Acetolactate + CO2 <=> 2 Pyruvate (R00226, EC 2.2.1.6). Catalysed by acetolactate synthase I/III small subunit: ilvN (ACPVTF_13630).
  Itaconate <=> Itaconyl-CoA. ATP + Itaconate + CoA <=> ADP + Orthophosphate + Itaconyl-CoA (R02404, EC 6.2.1.5). Catalysed by succinyl-CoA synthetase alpha subunit: sucD (ACPVTF_06815); succinyl-CoA synthetase beta subunit: sucC (ACPVTF_06810).

Name of this pathway: C5-Branched dibasic acid metabolism - Geobacillus icigianus
KEGG pathway gic00660
Class: Metabolism > Carbohydrate metabolism
